Glycerolipid metabolism - Photobacterium gaetbulicola
KEGG pathway pgb00561
Organism: Photobacterium gaetbulicola (Prokaryotes > Bacteria > other Gammaproteobacteria > Photobacterium)
The steps and any description are KEGG's general ones. This genome's genes are matched to them by orthology.
Class: Metabolism > Lipid metabolism

Acylglycerol degradation (module M00098, partly present):
Step 1: Triacylglycerol => 1,2-Diacyl-sn-glycerol. Triacylglycerol + H2O <=> 1,2-Diacyl-sn-glycerol + Fatty acid (R02250, EC 3.1.1.3). Catalysed by triacylglycerol lipase: H744_2c2161.
Step 2: 1,2-Diacyl-sn-glycerol => 1-Acylglycerol. 1,2-Diacyl-sn-glycerol + H2O <=> 1-Acylglycerol + Fatty acid (R02687, EC 3.1.1.3). Catalysed by triacylglycerol lipase: H744_2c2161.
Step 3: 1-Acylglycerol => Glycerol. Reaction R01351. No gene is listed for this step.

Further reactions:
- sn-Glycerol 3-phosphate => 1-Acyl-sn-glycerol 3-phosphate. sn-Glycerol 3-phosphate + Acyl-CoA <=> 1-Acyl-sn-glycerol 3-phosphate + CoA (R00851, EC 2.3.1.15). Catalysed by glycerol-3-phosphate O-acyltransferase: H744_2c0428.
- 1-Acyl-sn-glycerol 3-phosphate => Phosphatidate. Phosphatidate + CoA <=> 1-Acyl-sn-glycerol 3-phosphate + Acyl-CoA (R02241, EC 2.3.1.51). Catalysed by 1-acyl-sn-glycerol-3-phosphate acyltransferase: H744_1c0511, H744_2c3318.
- 1,2-Diacyl-sn-glycerol => Triacylglycerol. Triacylglycerol + CoA <=> 1,2-Diacyl-sn-glycerol + Acyl-CoA (R02251, EC 2.3.1.20). Catalysed by wax synthase / diacylglycerol O-acyltransferase: H744_2c2430.
- D-Glucose 1-phosphate => UDP-glucose. UTP + D-Glucose 1-phosphate <=> Diphosphate + UDP-glucose (R00289, EC 2.7.7.9). Catalysed by UTP---glucose-1-phosphate uridylyltransferase: H744_2c1631.
- Glycerol => sn-Glycerol 3-phosphate. ATP + Glycerol <=> ADP + sn-Glycerol 3-phosphate (R00847, EC 2.7.1.30). Catalysed by glycerol kinase: H744_2c0507.
- Acyl phosphate + sn-Glycerol 3-phosphate => 1-Acyl-sn-glycerol 3-phosphate. Acyl phosphate + sn-Glycerol 3-phosphate <=> 1-Acyl-sn-glycerol 3-phosphate + Orthophosphate (R12241, EC 2.3.1.275). Catalysed by acyl phosphate:glycerol-3-phosphate acyltransferase: H744_2c3340.
- Digalactosyl-diacylglycerol => 1,2-Diacyl-3-beta-D-galactosyl-sn-glycerol. Digalactosyl-diacylglycerol + H2O <=> 1,2-Diacyl-3-beta-D-galactosyl-sn-glycerol + D-Galactose (R04470, EC 3.2.1.22). Catalysed by alpha-galactosidase: H744_1c1408; alpha-galactosidase: H744_2c2312.
- D-Glycerate => 2-Phospho-D-glycerate. D-Glycerate + ATP <=> 2-Phospho-D-glycerate + ADP (R08572, EC 2.7.1.165). Catalysed by glycerate 2-kinase: H744_1c1510, H744_2c0727.
- Acyl-[acyl-carrier protein] => Acyl phosphate. Acyl-[acyl-carrier protein] + Orthophosphate <=> Acyl phosphate + Acyl-carrier protein (R12240, EC 2.3.1.274). Catalysed by phosphate acyltransferase: H744_2c2620.
